One subsystem of EMBL GEMs Flavobacterium seoulense EM1321, a genome-scale metabolic model of Flavobacterium seoulense EM1321: 7 reactions and 6 genes.
The model file names no subsystems; reactions are grouped by the subsystem or pathway that their identifiers have in BiGG, VMH, KEGG or MetaCyc, so a group may be only a fragment of its pathway.

1. Acetyl CoA C acyltransferase  decanoyl CoA, EC 2.3.1.16
   Acetyl-CoA + Decanoyl CoA ⇌ 3-Oxododecanoyl-CoA + CoA  (cytosol)
   Genes: WP_035657895.1

2. Acetyl CoA C acyltransferase  dodecanoyl CoA
   Acetyl-CoA + Dodecanoyl CoA n C120CoA ⇌ 3-Oxotetradecanoyl-CoA + CoA  (cytosol)
   Genes: WP_035657895.1

3. Acyl CoA dehydrogenase  2 methylbutnoyl CoA, EC 1.3.99.2
   O2 + 2 2-Methylbutanoyl-CoA → 2 H2O + 2 Trans-2-Methylbut-2-enoyl-CoA  (cytosol)
   Genes: WP_035657889.1 or WP_035660063.1

4. Acyl CoA dehydrogenase  decanoyl CoA, EC 1.1.1, 1.3.99.3
   NAD+ + Decanoyl CoA ⇌ Trans-Dec-2-enoyl-CoA + H+ + NADH  (cytosol)
   Genes: WP_035660063.1

5. Acyl CoA dehydrogenase  dodecanoyl CoA
   NAD+ + Dodecanoyl CoA n C120CoA ⇌ H+ + NADH + Trans Dodec 2 enoyl CoA  (cytosol)
   Genes: WP_035660063.1

6. 3 hydroxyacyl CoA dehydrogenase
   NAD+ + 3-Hydroxy-2-methylpropanoate → H+ + NADH + S Methylmalonate semialdehyde  (cytosol)
   Genes: WP_035657896.1

7. B-ketoacyl synthetase (n-C14:0), EC 2.3.1.41
   Acetyl-CoA + 17 H+ + 6 Malonyl-CoA + 12 NADPH → 6 CO2 + 7 CoA + 5 H2O + 12 NADP+ + Tetradecanoate (n-C14:0)  (cytosol)
   Genes: WP_035659285.1 and WP_035659598.1

Genes: WP_035657895.1, WP_035657889.1, WP_035660063.1, WP_035657896.1, WP_035659285.1, WP_035659598.1

Subsystem: Lipids